Organism: Halalkalibaculum roseum. Proteins placed by automatic annotation (unreviewed entries).

Sub-pathway: adenosylcobalamin from cob(II)yrinate a,c-diamide
Step 2 of 7: corrinoid adenosyltransferase (EC 2.5.1.17). Genes: G3570_10645 (A0A6M1TA26)
  2 cob(II)alamin + reduced [electron-transfer flavoprotein] + 2 ATP = 2 adenosylcob(III)alamin + 2 triphosphate + oxidized [electron-transfer flavoprotein] + 3 H(+) [RHEA:28671]
  2 cob(II)yrinate a,c diamide + reduced [electron-transfer flavoprotein] + 2 ATP = 2 adenosylcob(III)yrinate a,c-diamide + 2 triphosphate + oxidized [electron-transfer flavoprotein] + 3 H(+) [RHEA:11528]

Pathway: adenosylcobalamin biosynthesis (cofactor biosynthesis) in Halalkalibaculum roseum.
